A KEGG organism pathway
Organism: Heyndrickxia oleronia (Prokaryotes > Bacteria > Bacilli > Heyndrickxia)
Projected from a reference pathway through KEGG orthologs, so not all of it need apply to this organism.

## Reactions
UDP-N-acetyl-alpha-D-glucosamine => UDP-N-acetyl-3-(1-carboxyvinyl)-D-glucosamine. Phosphoenolpyruvate + UDP-N-acetyl-alpha-D-glucosamine <=> UDP-N-acetyl-3-(1-carboxyvinyl)-D-glucosamine + Orthophosphate (R00660, EC 2.5.1.7). Catalysed by UDP-N-acetylglucosamine 1-carboxyvinyltransferase: murA (I5818_24425), I5818_24590.
UDP-N-acetyl-3-(1-carboxyvinyl)-D-glucosamine => UDP-N-acetylmuramate. UDP-N-acetylmuramate + NAD+ <=> UDP-N-acetyl-3-(1-carboxyvinyl)-D-glucosamine + NADH + H+ (R03191, EC 1.3.1.98). Catalysed by UDP-N-acetylmuramate dehydrogenase: murB (I5818_02230).
UDP-N-acetylmuramate => UDP-N-acetylmuramoyl-L-alanine. ATP + UDP-N-acetylmuramate + L-Alanine <=> ADP + Orthophosphate + UDP-N-acetylmuramoyl-L-alanine (R03193, EC 6.3.2.8). Catalysed by UDP-N-acetylmuramate--alanine ligase: I5818_07905.
UDP-N-acetylmuramoyl-L-alanine => UDP-N-acetylmuramoyl-L-alanyl-D-glutamate. ATP + UDP-N-acetylmuramoyl-L-alanine + D-Glutamate <=> ADP + Orthophosphate + UDP-N-acetylmuramoyl-L-alanyl-D-glutamate (R02783, EC 6.3.2.9). Catalysed by UDP-N-acetylmuramoylalanine--D-glutamate ligase: I5818_16270.
UDP-N-acetylmuramoyl-L-alanyl-gamma-D-glutamyl-L-lysine + D-Alanyl-D-alanine => UDPMurNAc(oyl-L-Ala-D-gamma-Glu-L-Lys-D-Ala-D-Ala). ATP + UDP-N-acetylmuramoyl-L-alanyl-gamma-D-glutamyl-L-lysine + D-Alanyl-D-alanine <=> ADP + Orthophosphate + UDPMurNAc(oyl-L-Ala-D-gamma-Glu-L-Lys-D-Ala-D-Ala) (R04573, EC 6.3.2.10). Catalysed by UDP-N-acetylmuramoyl-tripeptide--D-alanyl-D-alanine ligase: I5818_22345, I5818_24255.
UDPMurNAc(oyl-L-Ala-D-gamma-Glu-L-Lys-D-Ala-D-Ala) + di-trans,poly-cis-Undecaprenyl phosphate => MurAc(oyl-L-Ala-D-gamma-Glu-L-Lys-D-Ala-D-Ala)-diphospho-undecaprenol. UDPMurNAc(oyl-L-Ala-D-gamma-Glu-L-Lys-D-Ala-D-Ala) + di-trans,poly-cis-Undecaprenyl phosphate <=> UMP + MurAc(oyl-L-Ala-D-gamma-Glu-L-Lys-D-Ala-D-Ala)-diphospho-undecaprenol (R05629, EC 2.7.8.13). Catalysed by phospho-N-acetylmuramoyl-pentapeptide-transferase: I5818_16275, mraY (I5818_16675).
MurAc(oyl-L-Ala-D-gamma-Glu-L-Lys-D-Ala-D-Ala)-diphospho-undecaprenol => Undecaprenyl-diphospho-N-acetylmuramoyl-(N-acetylglucosamine)-L-alanyl-gamma-D-glutamyl-L-lysyl-D-alanyl-D-alanine. MurAc(oyl-L-Ala-D-gamma-Glu-L-Lys-D-Ala-D-Ala)-diphospho-undecaprenol + UDP-N-acetyl-alpha-D-glucosamine <=> Undecaprenyl-diphospho-N-acetylmuramoyl-(N-acetylglucosamine)-L-alanyl-gamma-D-glutamyl-L-lysyl-D-alanyl-D-alanine + UDP (R05662, EC 2.4.1.227). Catalysed by UDP-N-acetylglucosamine--N-acetylmuramyl-(pentapeptide) pyrophosphoryl-undecaprenol N-acetylglucosamine transferase: murG (I5818_16260), I5818_21225.
UDP-N-acetylmuramoyl-L-alanyl-D-glutamate => UDP-N-acetylmuramoyl-L-alanyl-gamma-D-glutamyl-meso-2,6-diaminopimelate. ATP + UDP-N-acetylmuramoyl-L-alanyl-D-glutamate + meso-2,6-Diaminoheptanedioate <=> ADP + Orthophosphate + UDP-N-acetylmuramoyl-L-alanyl-gamma-D-glutamyl-meso-2,6-diaminopimelate (R02788, EC 6.3.2.13). Catalysed by UDP-N-acetylmuramoyl-L-alanyl-D-glutamate--2,6-diaminopimelate ligase: I5818_16285.
UDP-N-acetylmuramoyl-L-alanyl-gamma-D-glutamyl-meso-2,6-diaminopimelate + D-Alanyl-D-alanine => UDP-N-acetylmuramoyl-L-alanyl-D-glutamyl-6-carboxy-L-lysyl-D-alanyl-D-alanine. ATP + UDP-N-acetylmuramoyl-L-alanyl-gamma-D-glutamyl-meso-2,6-diaminopimelate + D-Alanyl-D-alanine <=> ADP + Orthophosphate + UDP-N-acetylmuramoyl-L-alanyl-D-glutamyl-6-carboxy-L-lysyl-D-alanyl-D-alanine (R04617, EC 6.3.2.10). Catalysed by UDP-N-acetylmuramoyl-tripeptide--D-alanyl-D-alanine ligase: I5818_22345, I5818_24255.
UDP-N-acetylmuramoyl-L-alanyl-D-glutamyl-6-carboxy-L-lysyl-D-alanyl-D-alanine + di-trans,poly-cis-Undecaprenyl phosphate => Undecaprenyl-diphospho-N-acetylmuramoyl-L-alanyl-D-glutamyl-meso-2,6-diaminopimeloyl-D-alanyl-D-alanine. UDP-N-acetylmuramoyl-L-alanyl-D-glutamyl-6-carboxy-L-lysyl-D-alanyl-D-alanine + di-trans,poly-cis-Undecaprenyl phosphate <=> UMP + Undecaprenyl-diphospho-N-acetylmuramoyl-L-alanyl-D-glutamyl-meso-2,6-diaminopimeloyl-D-alanyl-D-alanine (R05630, EC 2.7.8.13). Catalysed by phospho-N-acetylmuramoyl-pentapeptide-transferase: I5818_16275, mraY.
Undecaprenyl-diphospho-N-acetylmuramoyl-L-alanyl-D-glutamyl-meso-2,6-diaminopimeloyl-D-alanyl-D-alanine => Undecaprenyl-diphospho-N-acetylmuramoyl-(N-acetylglucosamine)-L-alanyl-D-glutamyl-meso-2,6-diaminopimeloyl-D-alanyl-D-alanine. Undecaprenyl-diphospho-N-acetylmuramoyl-L-alanyl-D-glutamyl-meso-2,6-diaminopimeloyl-D-alanyl-D-alanine + UDP-N-acetyl-alpha-D-glucosamine <=> Undecaprenyl-diphospho-N-acetylmuramoyl-(N-acetylglucosamine)-L-alanyl-D-glutamyl-meso-2,6-diaminopimeloyl-D-alanyl-D-alanine + UDP (R05032, EC 2.4.1.227). Catalysed by UDP-N-acetylglucosamine--N-acetylmuramyl-(pentapeptide) pyrophosphoryl-undecaprenol N-acetylglucosamine transferase: murG, I5818_21225.
UDP-N-acetyl-3-(1-carboxyvinyl)-D-glucosamine => UDP-N-acetylmuramate. UDP-N-acetylmuramate + NADP+ <=> UDP-N-acetyl-3-(1-carboxyvinyl)-D-glucosamine + NADPH + H+ (R03192, EC 1.3.1.98). Catalysed by UDP-N-acetylmuramate dehydrogenase: murB.
D-Alanine <=> D-Alanyl-D-alanine. ATP + 2 D-Alanine <=> ADP + Orthophosphate + D-Alanyl-D-alanine (R01150, EC 6.3.2.4). Catalysed by D-alanine-D-alanine ligase: I5818_24260.
di-trans,poly-cis-Undecaprenol => di-trans,poly-cis-Undecaprenyl phosphate. ATP + di-trans,poly-cis-Undecaprenol <=> ADP + di-trans,poly-cis-Undecaprenyl phosphate (R05626, EC 2.7.1.66). Catalysed by undecaprenol kinase: I5818_09265.
trans,trans-Farnesyl diphosphate => di-trans,poly-cis-Undecaprenyl diphosphate. trans,trans-Farnesyl diphosphate + 8 Isopentenyl diphosphate <=> di-trans,poly-cis-Undecaprenyl diphosphate + 8 Diphosphate (R06447, EC 2.5.1.31). Catalysed by undecaprenyl diphosphate synthase: I5818_15645, uppS (I5818_20920).
di-trans,poly-cis-Undecaprenyl diphosphate => di-trans,poly-cis-Undecaprenyl phosphate. di-trans,poly-cis-Undecaprenyl diphosphate + H2O <=> di-trans,poly-cis-Undecaprenyl phosphate + Orthophosphate (R05627, EC 3.6.1.27). Catalysed by undecaprenyl-diphosphatase: I5818_06400, I5818_10965; undecaprenyl-diphosphatase: I5818_11020, I5818_25085.

## Other genes on the map
I5818_10545: PBP1A family penicillin-binding protein [K05366; EC 2.4.99.28, 3.4.16.4]
I5818_17945: PBP1A family penicillin-binding protein [K12555; EC 2.4.99.28, 3.4.16.4]
I5818_24695: penicillin-binding protein [K21464; EC 2.4.99.28, 3.4.16.4]
I5818_12465: penicillin-binding transpeptidase domain-containing protein [K18149]
I5818_16295: penicillin-binding protein [K08724]
I5818_16290: stage V sporulation protein
(sporulation-specific: penicillin-binding protein)
I5818_09405: penicillin-binding protein 2 [K21465]
I5818_09410: penicillin-binding protein 2 [K21465]
I5818_12470: penicillin-binding protein 2 [K21465]
I5818_00080: D-alanyl-D-alanine carboxypeptidase [K07258; EC 3.4.16.4]
I5818_01990: D-alanyl-D-alanine carboxypeptidase [K07258; EC 3.4.16.4]
I5818_10055: D-alanyl-D-alanine carboxypeptidase [K07258; EC 3.4.16.4]
I5818_10125: D-alanyl-D-alanine carboxypeptidase [K07258; EC 3.4.16.4]
I5818_11235: D-alanyl-D-alanine carboxypeptidase [K07258; EC 3.4.16.4]
I5818_02150: M15 family metallopeptidase [K07260; EC 3.4.17.14]
I5818_10920: M15 family metallopeptidase [K07260; EC 3.4.17.14]
I5818_07965: transglycosylase domain-containing protein [K03693]

This pathway is Peptidoglycan biosynthesis - Heyndrickxia oleronia.
KEGG pathway bou00550
Class: Metabolism > Glycan biosynthesis and metabolism
